Organism: Physcomitrium patens
Source: MapMan bin assignment (MapMan store resource 542)

Genes assigned to this bin (2):
- pp3c17_17780v3.1
- pp3c24_11630v3.1

MapMan bin: Multi-process regulation > Programmed Cell Death (PCD) system > vacuole-mediated cell death > metacaspase-like regulator (MCP1)
Identifier: 27.2.11.2
Parent bin: Multi-process regulation > Programmed Cell Death (PCD) system > vacuole-mediated cell death
